Alpha-ribazole biosynthesis in Vibrio navarrensis

Class: Nucleoside biosynthesis. Proteins placed by automatic annotation (unreviewed entries).

Sub-pathway: alpha-ribazole from 5,6-dimethylbenzimidazole
Step 1 of 2: nicotinate-nucleotide--dimethylbenzimidazole phosphoribosyltransferase (EC 2.4.2.21). Genes: cobT (EA26_07340, A0A099LSB9)
  5,6-dimethylbenzimidazole + nicotinate beta-D-ribonucleotide = alpha-ribazole 5'-phosphate + nicotinate + H(+) [RHEA:11196]
